KDO(2)-lipid A biosynthesis in Desulfuromonas acetoxidans DSM 684

Class: Glycolipid biosynthesis. Proteins placed by automatic annotation (unreviewed entries).

Other members. Genes: acpP (Dace_2227, Q1K0L4)
